XMP biosynthesis via salvage pathway in Rodentibacter mrazii

Class: Purine metabolism. Proteins placed by automatic annotation (unreviewed entries).

Sub-pathway: XMP from xanthine
Step 1 of 1: xanthine phosphoribosyltransferase (EC 2.4.2.22); hypoxanthine phosphoribosyltransferase (EC 2.4.2.8). Genes: gpt (BKK47_00445, A0A1V3IKV2)
  XMP + diphosphate = xanthine + 5-phospho-alpha-D-ribose 1-diphosphate [RHEA:10800]
  IMP + diphosphate = hypoxanthine + 5-phospho-alpha-D-ribose 1-diphosphate [RHEA:17973]
  GMP + diphosphate = guanine + 5-phospho-alpha-D-ribose 1-diphosphate [RHEA:25424]
